Folate metabolism in Ralstonia pickettii 52
Subsystem of AGORA2 Ralstonia pickettii 52, a genome-scale metabolic model of Ralstonia pickettii 52, version 2.01. It holds 22 reactions and 18 genes.

reaction | equation | compartment | EC | gene rule | PMID
ADCS: 4-amino-4-deoxychorismate synthase | chorismate + L-glutamine => 4-amino-4-deoxychorismate + L-glutamate | cytosol | 2.6.1.85 | C0Q88_RS23635 or C0Q88_RS23635 or C0Q88_RS18150 | -
ADCL: 4-aminobenzoate synthase | 4-amino-4-deoxychorismate => 4-Aminobenzoate + H+ + Pyruvate | cytosol | 4.1.3.38 | C0Q88_RS18150 | -
DHPS: dihydropteroate synthase | 2-Amino-4-hydroxy-6-hydroxymethyl-7,8-dihydropteridine + 4-Aminobenzoate => Dihydropteroate + H2O | cytosol | 2.5.1.15 | C0Q88_RS24995 | -
DHFS: dihydrofolate synthase | ATP + Dihydropteroate + L-glutamate => ADP + 7,8-Dihydrofolate + H+ + phosphate | cytosol | 6.3.2.12 | C0Q88_RS24615 and C0Q88_RS24615 | -
DHFOR2: dihydrofolate reductase | 7,8-Dihydrofolate + NADP+ <=> Folate + NADPH | cytosol | 1.5.1.3 | C0Q88_RS02725 or (C0Q88_RS10795 or C0Q88_RS06655) | -
DHFR: Dihydrofolate Reductase | 7,8-Dihydrofolate + H+ + NADPH <=> NADP+ + 5,6,7,8-Tetrahydrofolate | cytosol | 1.5.1.3 | C0Q88_RS02725 or (C0Q88_RS06655 or C0Q88_RS10795) | -
FPGS_tm: TetrahydrofolateL-glutamate gamma-ligase (ADP-forming) | ATP + L-glutamate + 5,6,7,8-Tetrahydrofolate => ADP + H+ + phosphate + Tetrahydrofolyl-[Glu](2) | cytosol | 6.3.2.17 | C0Q88_RS24615 and C0Q88_RS24615 | -
FOLD3: dihydropteroate synthase | 2-Amino-4-hydroxy-6-hydroxymethyl-7,8-dihydropteridine diphosphate + 4-Aminobenzoate => Dihydropteroate + Diphosphate | cytosol | 2.5.1.15 | C0Q88_RS24995 | -
FPGS7: Folylpolyglutamate Synthetase (10Fthf) | 10-Formyltetrahydrofolate + ATP + 4 L-glutamate => 10-formyltetrahydrofolate-[Glu](5) + ADP + 3 H2O + H+ + phosphate | cytosol | 6.3.2.17 | C0Q88_RS24615 and C0Q88_RS24615 | -
AKP1: alkaline phosphatase (Dihydroneopterin) | 7,8-dihydroneopterin 3-triphosphate(4-) + 3 H2O => Dihydroneopterin + 2 H+ + 3 phosphate | cytosol | 3.1.3.1 | C0Q88_RS01875 or C0Q88_RS01880 | -
DHNPA: dihydroneopterin aldolase | Dihydroneopterin => 2-Amino-4-hydroxy-6-hydroxymethyl-7,8-dihydropteridine + glycolaldehyde | cytosol | 4.1.2.25 | C0Q88_RS02730 | -
HPPK: 2-amino-4-hydroxy-6-hydroxymethyldihydropteridine diphosphokinase | 2-Amino-4-hydroxy-6-hydroxymethyl-7,8-dihydropteridine + ATP => 2-Amino-4-hydroxy-6-hydroxymethyl-7,8-dihydropteridine diphosphate + AMP + H+ | cytosol | 2.7.6.3 | C0Q88_RS18125 | -
DAPMDH: Meso-diaminopimelate D-dehydrogenase | meso-2,6-Diaminoheptanedioate + H2O + NADP+ <=> H+ + L-2-Amino-6-oxopimelate + NADPH + Ammonium | cytosol | 1.4.1.16 | - | -
FTHFCL: 5-Formethyltetrahydrofolate Cyclo-Ligase | 5-formyltetrahydrofolate(2-) + ATP => ADP + 5,10-Methenyltetrahydrofolate + phosphate | cytosol | 6.3.3.2 | C0Q88_RS01915 | -
MTHFC: Methenyltetrahydrofolate Cyclohydrolase | H2O + 5,10-Methenyltetrahydrofolate <=> 10-Formyltetrahydrofolate + H+ | cytosol | 3.5.4.9 | C0Q88_RS22335 and C0Q88_RS22335 | -
FTHFD: formyltetrahydrofolate deformylase | 10-Formyltetrahydrofolate + H2O => Formate + H+ + 5,6,7,8-Tetrahydrofolate | cytosol | 3.5.1.10 | C0Q88_RS13760 or C0Q88_RS24865 | -
MTHFD: Methylenetetrahydrofolate Dehydrogenase (NADP) | 5,10-Methylenetetrahydrofolate + NADP+ <=> 5,10-Methenyltetrahydrofolate + NADPH | cytosol | 1.5.1.5 | C0Q88_RS22335 and C0Q88_RS22335 | -
METFR: methylenetetrahydrofolate reductase NADPH2 | 5-Methyltetrahydrofolate + NADP+ <=> 2 H+ + 5,10-Methylenetetrahydrofolate + NADPH | cytosol | 1.5.1.20 | C0Q88_RS01900 | -
r0120: GTP 7, 8-8, 9-Dihydrolase | GTP + H2O => Formamidopyrimidine nucleoside triphosphate | cytosol | 3.5.4.16 | C0Q88_RS08865 or C0Q88_RS16525 | -
r0775: Formamidopyrimidine Nucleoside Triphosphate 7, 8-8, 9-Dihydrolase | Formamidopyrimidine nucleoside triphosphate + H2O => 2,5-Diaminopyrimidine nucleoside triphosphate + Formate + H+ | cytosol | 3.5.4.16 | C0Q88_RS08865 or C0Q88_RS16525 | -
r0777: GTP 7, 8-8, 9-Dihydrolase | 2,5-Diaminopyrimidine nucleoside triphosphate => 2,5-Diamino-6-(5-triphosphoryl-3,4-trihydroxy-2-oxopentyl)- amino-4-oxopyrimidine | cytosol | 3.5.4.16 | C0Q88_RS08865 or C0Q88_RS16525 | -
r0708: 2-Amino-4-Hydroxy-6- (Erythro-1, 2, 3-Trihydroxypropyl) Dihydropteridine Triphosphate 7, 8-8, 9-Dihydrolase | 7,8-dihydroneopterin 3-triphosphate(4-) + H2O => 2,5-Diamino-6-(5-triphosphoryl-3,4-trihydroxy-2-oxopentyl)- amino-4-oxopyrimidine | cytosol | 3.5.4.16 | C0Q88_RS08865 or C0Q88_RS16525 | -

Genes: C0Q88_RS18150, C0Q88_RS23635, C0Q88_RS01875, C0Q88_RS01880, C0Q88_RS02725, C0Q88_RS10795, C0Q88_RS06655, C0Q88_RS24615, C0Q88_RS02730, C0Q88_RS24995, C0Q88_RS01915, C0Q88_RS13760, C0Q88_RS24865, C0Q88_RS18125, C0Q88_RS01900, C0Q88_RS22335, C0Q88_RS08865, C0Q88_RS16525